Lipid metabolism > sphingolipid biosynthesis > glycosylinositol phosphorylceramide (GIPC) biosynthesis > GIPC N-acetylglucosamine transferase (GINT1)
Elaeis guineensis, MapMan bin assignment (PLAZA 5.0)

Identifier: 5.4.14.4
Parent bin: Lipid metabolism > sphingolipid biosynthesis > glycosylinositol phosphorylceramide (GIPC) biosynthesis

Genes assigned to this bin (3):
- p5.00_sc00018_p0183
- p5.00_sc00027_p0081
- p5.00_sc00028_p0065
